EMBL GEMs Ornithinibacillus contaminans DSM 22953: Valine, leucine and isoleucine degradation
Organism: Ornithinibacillus contaminans DSM 22953
7 reactions and 8 genes.
The model file names no subsystems; reactions are grouped by the subsystem or pathway that their identifiers have in BiGG, VMH, KEGG or MetaCyc, so a group may be only a fragment of its pathway.

- H2O + 2-Methylprop-2-enoyl-CoA → (S)-3-Hydroxyisobutyryl-CoA in the cytosol. 3-hydroxyacyl-CoA dehydratase (3-hydroxyisobutyryl-CoA) (mitochondria) (EC 4.2.1.17), no gene assigned.
- H2O + Trans-2-Methylbut-2-enoyl-CoA ⇌ (S)-3-Hydroxy-2-methylbutyryl-CoA in the cytosol. 2 Methylprop 2 enoyl CoA  2 Methylbut 2 enoyl CoA (EC 4.2.1.17), encoded by WP_047981656.1 or WP_047982006.1.
- Nicotinamide adenine dinucleotide + (S)-3-Hydroxy-2-methylbutyryl-CoA ⇌ H+ + Nicotinamide adenine dinucleotide - reduced + 2-Methyl-3-acetoacetyl-CoA in the cytosol. 3 hydroxyacyl CoA dehydrogenase  2 Methylacetoacetyl CoA (EC 1.1.1.35), encoded by WP_047979615.1.
- Coenzyme A + 2-Methyl-3-acetoacetyl-CoA → Acetyl-CoA + Propanoyl-CoA in the cytosol. 2-Methylacetyl-CoA thiolase (EC 2.3.1.9), encoded by WP_047979616.1.
- 4-Methyl-2-oxopentanoate + Coenzyme A + Nicotinamide adenine dinucleotide → CO2 + Nicotinamide adenine dinucleotide - reduced + Isovaleryl-CoA in the cytosol. 2-oxoisovalerate dehydrogenase (acylating; 4-methyl-2-oxopentaoate) (EC 1.2.1.25), encoded by WP_047979965.1 and WP_047979966.1 and WP_047979967.1 and WP_047979968.1.
- 3-Methyl-2-oxobutanoate + Coenzyme A + Nicotinamide adenine dinucleotide → CO2 + Nicotinamide adenine dinucleotide - reduced + Isobutyryl-CoA in the cytosol. 2-oxoisovalerate dehydrogenase (acylating; 3-methyl-2-oxobutanoate) (EC 1.2.1.25), encoded by WP_047979965.1 and WP_047979966.1 and WP_047979967.1 and WP_047979968.1.
- (S)-3-Methyl-2-oxopentanoate + Coenzyme A + Nicotinamide adenine dinucleotide → CO2 + Nicotinamide adenine dinucleotide - reduced + 2-Methylbutanoyl-CoA in the cytosol. 2-oxoisovalerate dehydrogenase (acylating; 3-methyl-2-oxopentanoate) (EC 1.2.1.25), encoded by WP_047979965.1 and WP_047979966.1 and WP_047979967.1 and WP_047979968.1.